One subsystem of AGORA2 Clostridium hathewayi 12489931, a genome-scale metabolic model of Clostridium hathewayi 12489931, version 2.01: 64 reactions and 31 genes.

1. R07384
   CMP + 2 H+ + Plasmenylethanolamine <=> 1-Alkenyl-2-acylglycerol + CDP-ethanolamine(1-)  (cytosol)
   Genes: g.32467.CDS.3431

2. CDP-glycerol polyglycerophosphate glycerophosphotransferase
   N-Acetyl-beta-D-mannosaminyl-1,4-N-acetyl-D- glucosaminyldiphosphoundecaprenol + 45 CDPglycerol <=> 45 CMP + 45 H+ + Prenol-45n teichoic acid  (cytosol)

3. D-alanine-polyphosphoribitol ligase
   45 D-alanine + 45 ATP + Prenol-45n teichoic acid => 45 AMP + 45 H2O + 45 Diphosphate + Prenol-45n teichoic acid-alanine substituted  (cytosol)

4. Teichoic acid D-alanine substituted export
   Peptidoglycan polymer (n-1 subunits) + Prenol-45n teichoic acid-alanine substituted <=> glycerol teichoic acid (n=45), linked, D-ala substituted + Undecaprenyl phosphate  (cytosol)
   Genes: (g.32467.CDS.5588 or g.32467.CDS.1186) and (g.32467.CDS.1121 or g.32467.CDS.1490 or g.32467.CDS.5271)

5. UDP-N-acetylglucosamine:undecaprenylphosphate N-acetylglucosamine -1-phosphate transferase, EC 2.7.8.33
   UDP-N-acetyl-alpha-D-glucosamine(2-) + Undecaprenyl phosphate => UMP + Undecaprenyl diphospho N-acetyl-glucosamine  (cytosol)

6. Minor teichoic acid synthesis (n=30)
   H2O + 30 UDP-N-acetyl-D-galactosamine(2-) + 30 UDPglucose <=> minor teichoic acid (acetylgalactosamine glucose phosphate, n=30) + 30 UDP + 30 UMP  (cytosol)

7. phospho-N-acetylmuramoyl-pentapeptide-transferase (gamma-glutamate), EC 2.7.8.13
   UDP-N-acetylmuramoyl-L-alanyl-gamma-D-glutamyl-L-lysyl-D-alanyl-D-alanine + Undecaprenyl phosphate => Undecaprenyl-diphospho-N-acetylmuramoyl-L-alanyl-gamma-D-glutamyl-L-lysyl-D-alanyl-D-alanine + UMP  (cytosol)
   Genes: g.32467.CDS.3431

8. UDP-N-acetylglucosamine-N-acetylmuramyl-(pentapeptide)pyrophosphoryl-undecaprenol N-acetylglucosamine transferase, EC 2.4.1.227
   Undecaprenyl-diphospho-N-acetylmuramoyl-L-alanyl-gamma-D-glutamyl-L-lysyl-D-alanyl-D-alanine + UDP-N-acetyl-alpha-D-glucosamine(2-) => H+ + Undecaprenyl-diphospho-N-acetylmuramoyl-(N-acetylglucosamine)-L-alanyl-gamma-D-glutamyl-L-lysyl-D-alanyl-D-alanine + UDP  (cytosol)
   Genes: g.32467.CDS.6241

9. glutamine synthetase (uaaGgla), EC 6.3.1.2
   ATP + Ammonium + Undecaprenyl-diphospho-N-acetylmuramoyl-(N-acetylglucosamine)-L-alanyl-gamma-D-glutamyl-L-lysyl-D-alanyl-D-alanine => ADP + H+ + phosphate + Undecaprenyl-diphospho-N-acetylmuramoyl-(N-acetylglucosamine)-L-alanyl-D-isoglutaminyl-L-lysyl-D-alanyl-D-alanine  (cytosol)
   Genes: g.32467.CDS.3414 or g.32467.CDS.705

10. phospho-N-acetylmuramoyl-pentapeptide-transferase (meso-2,6-diaminopimelate), EC 2.7.8.13
   Undecaprenyl phosphate + UDP-N-acetylmuramoyl-L-alanyl-D-glutamyl-meso-2,6-diaminopimeloyl-D-alanyl-D-alanine => Undecaprenyl-diphospho-N-acetylmuramoyl-L-alanyl-D-glutamyl-meso-2,6-diaminopimeloyl-D-alanyl-D-alanine + UMP  (cytosol)
   Genes: g.32467.CDS.3431

11. UDP-N-acetylglucosamine-N-acetylmuramyl-(pentapeptide)pyrophosphoryl-undecaprenol N-acetylglucosamine transferase, EC 2.4.1.227
   UDP-N-acetyl-alpha-D-glucosamine(2-) + Undecaprenyl-diphospho-N-acetylmuramoyl-L-alanyl-D-glutamyl-meso-2,6-diaminopimeloyl-D-alanyl-D-alanine => H+ + Undecaprenyl-diphospho-N-acetylmuramoyl-(N-acetylglucosamine)-L-ala-D-glu-meso-2,6-diaminopimeloyl-D-ala-D-ala + UDP  (cytosol)
   Genes: g.32467.CDS.6241

12. glutamine synthetase (uaagmda), EC 6.3.1.2
   ATP + Ammonium + Undecaprenyl-diphospho-N-acetylmuramoyl-(N-acetylglucosamine)-L-ala-D-glu-meso-2,6-diaminopimeloyl-D-ala-D-ala => ADP + H+ + phosphate + Undecaprenyl-diphospho-N-acetylmuramoyl-(N-acetylglucosamine)-L-alanyl-D-glutaminyl-meso-2,6-diaminopimeloyl-D-alanyl-D-alanine  (cytosol)
   Genes: g.32467.CDS.3414 or g.32467.CDS.705

13. Peptidoglycan subunit synthesis
   Peptidoglycan polymer (n-1 subunits) + H+ + Undecaprenyl-diphospho-N-acetylmuramoyl-(N-acetylglucosamine)-L-ala-D-glu-meso-2,6-diaminopimeloyl-D-ala-D-ala => Peptidoglycan polymer (n subunits) + CO2 + Undecaprenyl diphosphate  (cytosol)
   Genes: g.32467.CDS.1137 or g.32467.CDS.835 or g.32467.CDS.3920

14. undecaprenyl-diphosphatase, EC 3.6.1.27
   H2O + Undecaprenyl diphosphate => H+ + phosphate + Undecaprenyl phosphate  (cytosol)
   Genes: g.32467.CDS.4549

15. Teichoic acid glucose substituted export
   Peptidoglycan polymer (n-1 subunits) + Prenol-45n teichoic acid-glucose substituted <=> glycerol teichoic acid (n=45), linked, glucose substituted + Undecaprenyl phosphate  (cytosol)
   Genes: (g.32467.CDS.1490 or g.32467.CDS.5271 or g.32467.CDS.1121) and (g.32467.CDS.1186 or g.32467.CDS.5588)

16. Teichoic acid unsubstituted export
   Peptidoglycan polymer (n-1 subunits) + Prenol-45n teichoic acid <=> glycerol teichoic acid (n=45), linked, unsubstituted + Undecaprenyl phosphate  (cytosol)
   Genes: (g.32467.CDS.5588 or g.32467.CDS.1186) and (g.32467.CDS.5271 or g.32467.CDS.1490 or g.32467.CDS.1121)

17. Polyglycerol-phosphate alpha-glucosyltransferase
   Prenol-45n teichoic acid + 45 UDPglucose <=> 45 H+ + Prenol-45n teichoic acid-glucose substituted + 45 UDP  (cytosol)
   Genes: g.32467.CDS.2111

18. Ethanolamine ammonia-lyase, EC 4.3.1.7
   Ethanolamine => Acetaldehyde + Ammonium  (cytosol)
   Genes: g.32467.CDS.371

19. Ethanolamine phosphorylase, EC 4.99.1.-
   Ethanolamine + phosphate => (2-Aminoethyl)phosphonate + Hydrogen peroxide  (cytosol)
   Genes: g.32467.CDS.1174

20. glucosamine-1-phosphate N-acetyltransferase, EC 2.3.1.157
   Acetyl-CoA + D-Glucosamine 1-phosphate => N-Acetyl-D-glucosamine 1-phosphate + CoA + H+  (cytosol)
   Genes: 999412.4.peg.4700

21. glutamine synthetase (uaaAgld), EC 6.3.1.2
   ATP + Ammonium + Undecaprenyl-diphospho-N-acetylmuramoyl-(N-acetylglucosamine)-L-alanyl-D-glutamyl-L-lysyl-D-alanyl-D-alanine => ADP + H+ + phosphate + Undecaprenyl-diphospho-N-acetylmuramoyl-(N-acetylglucosamine)-L-alanyl-D-glutaminyl-L-lysyl-D-alanyl-D-alanine  (cytosol)
   Genes: g.32467.CDS.3414 or g.32467.CDS.705

22. Hexadecanoyl(palmitoyl)-glycerol-3-phosphate O-acyltransferase
   Glycerol 3-phosphate + fa6coa,Iso-C16:0 CoA Isohexadecanoyl-CoA <=> 1-hexadecanoyl-sn-glycerol 3-phosphate + CoA  (cytosol)
   Genes: (g.32467.CDS.4556) and (g.32467.CDS.4781)

23. isoheptadecanoyl-UDP-glucosyltransferase (monoglucosyl)
   1,2-Diisoheptadecanoyl-sn-glycerol + UDPglucose <=> H+ + Monoglucosyl-1,2 diisoheptadecanoylglycerol + UDP  (cytosol)
   Genes: g.32467.CDS.875

24. isoheptadecanoyl-UDP-glucosyltransferase (diglucosyl)
   Monoglucosyl-1,2 diisoheptadecanoylglycerol + UDPglucose <=> Diglucosyl-1,2 diisoheptadecanoylglycerol + H+ + UDP  (cytosol)
   Genes: g.32467.CDS.875

25. isoheptadecanoyl-lipoteichoic acid synthesis (n=24), linked, unsubstituted, EC 2.7.8.12
   24 CDPglycerol + Diglucosyl-1,2 diisoheptadecanoylglycerol <=> 24 CMP + 24 H+ + Isoheptadecanoyllipoteichoic acid (n=24), linked, unsubstituted  (cytosol)

26. Isoheptadecanoyl-lipoteichoic acid synthesis n=24 linked glucose substituted
   Isoheptadecanoyllipoteichoic acid (n=24), linked, unsubstituted + 24 UDPglucose <=> 24 H+ + Isoheptadecanoyllipoteichoic acid (n=24), linked, glucose substituted + 24 UDP  (cytosol)
   Genes: g.32467.CDS.2111

27. Isoheptadecanoyl-lipoteichoic acid synthesis n=24 unlinked D-alanine substituted
   24 D-alanine + 24 ATP + Isoheptadecanoyllipoteichoic acid (n=24), linked, unsubstituted => 24 AMP + 24 H2O + Isoheptadecanoyllipoteichoic acid (n=24), linked, D-alanine substituted + 24 Diphosphate  (cytosol)

28. isoheptadecanoyl-lipoteichoic acid synthesis (n=24), linked, N-acetylglucosamine substituted, EC 2.7.8.-
   Isoheptadecanoyllipoteichoic acid (n=24), linked, unsubstituted + 24 UDP-N-acetyl-alpha-D-glucosamine(2-) <=> 24 H+ + Isoheptadecanoyllipoteichoic acid (n=24), linked, N-acetyl-D-glucosamine + 24 UDP  (cytosol)

29. isopentadecanoyl-UDP-glucosyltransferase (monoglucosyl)
   1,2-Diisopentadecanoyl-sn-glycerol + UDPglucose <=> H+ + Monoglucosyl-1,2 diisopentadecanoylglycerol + UDP  (cytosol)
   Genes: g.32467.CDS.875

30. isopentadecanoyl-UDP-glucosyltransferase (diglucosyl)
   Monoglucosyl-1,2 diisopentadecanoylglycerol + UDPglucose <=> Diglucosyl-1,2 diisopentadecanoylglycerol + H+ + UDP  (cytosol)
   Genes: g.32467.CDS.875

31. isotetradecanoyl-UDP-glucosyltransferase (monoglucosyl)
   1,2-Diisotetradecanoyl-sn-glycerol + UDPglucose <=> H+ + Monoglucosyl-1,2 diisotetradecanoylglycerol + UDP  (cytosol)
   Genes: g.32467.CDS.875

32. isotetradecanoyl-UDP-glucosyltransferase (diglucosyl)
   Monoglucosyl-1,2 diisotetradecanoylglycerol + UDPglucose <=> Diglucosyl-1,2 diisotetradecanoylglycerol + H+ + UDP  (cytosol)
   Genes: g.32467.CDS.875

33. isohexadecanoyl-UDP-glucosyltransferase (monoglucosyl)
   1,2-Diisohexadecanoyl-sn-glycerol + UDPglucose <=> H+ + Monoglucosyl-1,2 diisohexadecanoylglycerol + UDP  (cytosol)
   Genes: g.32467.CDS.875

34. isohexadecanoyl-UDP-glucosyltransferase (diglucosyl)
   Monoglucosyl-1,2 diisohexadecanoylglycerol + UDPglucose <=> Diglucosyl-1,2 diisohexadecanoylglycerol + H+ + UDP  (cytosol)
   Genes: g.32467.CDS.875

35. Myristoyl-UDP-glucosyltransferase monoglucosyl
   1,2-Diacyl-sn-glycerol (ditetradecanoyl, n-C14:0) + UDPglucose <=> H+ + Monoglucosyl-1,2 dimyristoylglycerol + UDP  (cytosol)
   Genes: g.32467.CDS.875

36. Myristoyl-UDP-glucosyltransferase diglucosyl
   Monoglucosyl-1,2 dimyristoylglycerol + UDPglucose <=> Diglucosyl-1,2 dimyristoylglycerol + H+ + UDP  (cytosol)
   Genes: g.32467.CDS.875

37. phosphoglucosamine mutase, EC 5.4.2.10
   D-Glucosamine 1-phosphate <=> D-Glucosamine 6-phosphate  (cytosol)
   Genes: 999412.4.peg.2048 or 999412.4.peg.2124 or 999412.4.peg.4888 or 999412.4.peg.5296

38. Palmitoyl-UDP-glucosyltransferase monoglucosyl
   1,2-Diacyl-sn-glycerol (dihexadecanoyl, n-C16:0) + UDPglucose <=> H+ + Monoglucosyl-1,2 dipalmitoylglycerol + UDP  (cytosol)
   Genes: g.32467.CDS.875

39. Palmitoyl-UDP-glucosyltransferase diglucosyl
   Monoglucosyl-1,2 dipalmitoylglycerol + UDPglucose <=> Diglucosyl-1,2 dipalmitoylglycerol + H+ + UDP  (cytosol)
   Genes: g.32467.CDS.875

40. Stearoyl-glycerol-3-phosphate O-acyltransferase
   Glycerol 3-phosphate + Stearoyl-CoA (n-C18:0CoA) => 1-octadecanoyl-sn-glycerol 3-phosphate + CoA  (cytosol)
   Genes: (g.32467.CDS.4556) and (g.32467.CDS.4781)

41. Stearoyl-UDP-glucosyltransferase monoglucosyl
   1,2-Diacyl-sn-glycerol (dioctadecanoyl, n-C18:0) + UDPglucose => H+ + Monoglucosyl-1,2 distearoylglycerol + UDP  (cytosol)
   Genes: g.32467.CDS.875

42. Stearoyl-UDP-glucosyltransferase diglucosyl
   Monoglucosyl-1,2 distearoylglycerol + UDPglucose => Diglucosyl-1,2 distearoylglycerol + H+ + UDP  (cytosol)
   Genes: g.32467.CDS.875

43. stearoyl-lipoteichoic acid synthesis (n=24), linked, unsubstituted, EC 2.7.8.12
   24 CDPglycerol + Diglucosyl-1,2 distearoylglycerol <=> 24 CMP + 24 H+ + Stearoyllipoteichoic acid (n=24), linked, unsubstituted  (cytosol)

44. Stearoyl-lipoteichoic acsd synthesis n=24 linked glucose substituted
   Stearoyllipoteichoic acid (n=24), linked, unsubstituted + 24 UDPglucose <=> 24 H+ + Stearoyllipoteichoic acid (n=24), linked, glucose substituted + 24 UDP  (cytosol)
   Genes: g.32467.CDS.2111

45. Stearoyl-lipoteichoic acid synthesis n=24 unlinked D-alanine substituted
   24 D-alanine + 24 ATP + Stearoyllipoteichoic acid (n=24), linked, unsubstituted => 24 AMP + 24 H2O + 24 Diphosphate + Stearoyllipoteichoic acid (n=24), linked, D-alanine substituted  (cytosol)

46. stearoyl-lipoteichoic acid synthesis (n=24), linked, N-acetylglucosamine substituted, EC 2.7.8.-
   Stearoyllipoteichoic acid (n=24), linked, unsubstituted + 24 UDP-N-acetyl-alpha-D-glucosamine(2-) <=> 24 H+ + Stearoyllipoteichoic acid (n=24), linked, N-acetyl-D-glucosamine + 24 UDP  (cytosol)

47. Tetradecanoyl-CoA(myristoyl)-glycerol-3-phosphate O-acyltransferase
   Glycerol 3-phosphate + Tetradecanoyl-CoA (n-C14:0CoA) <=> 1-tetradecanoyl-sn-glycerol 3-phosphate + CoA  (cytosol)
   Genes: (g.32467.CDS.4556) and (g.32467.CDS.4781)

48. DTDP-4-Dehydrorhamnose 3, 5-Epimerase, EC 5.1.3.13
   dTDP-4-dehydro-6-deoxy-alpha-D-glucose(2-) => dTDP-4-dehydro-6-deoxy-L-mannose(2-)  (cytosol)
   Genes: g.32467.CDS.5671 or g.32467.CDS.5965

49. anteisoheptadecanoyl-lipoteichoic acid synthesis (n=24), linked, unsubstituted, EC 2.7.8.12
   24 CDPglycerol + Diglucosyl-1,2 dianteisoheptadecanoylglycerol <=> Anteisoheptadecanoyllipoteichoic acid (n=24), linked, unsubstituted + 24 CMP + 24 H+  (cytosol)

50. Anteisoheptadecanoyl-lipoteichoic acid synthesis n=24 linked glucose substituted
   Anteisoheptadecanoyllipoteichoic acid (n=24), linked, unsubstituted + 24 UDPglucose <=> Anteisoheptadecanoyllipoteichoic acid (n=24), linked, glucose substituted + 24 H+ + 24 UDP  (cytosol)
   Genes: g.32467.CDS.2111

51. Anteisoheptadecanoyl-lipoteichoic acid synthesis n=24 unlinked D-alanine substituted
   Anteisoheptadecanoyllipoteichoic acid (n=24), linked, unsubstituted + 24 D-alanine + 24 ATP => Anteisoheptadecanoyllipoteichoic acid (n=24), linked, D-alanine substituted + 24 AMP + 24 H2O + 24 Diphosphate  (cytosol)

52. anteisoheptadecanoyl-lipoteichoic acid synthesis (n=24), linked, N-acetylglucosamine substituted, EC 2.7.8.-
   Anteisoheptadecanoyllipoteichoic acid (n=24), linked, unsubstituted + 24 UDP-N-acetyl-alpha-D-glucosamine(2-) <=> Anteisoheptadecanoyllipoteichoic acid (n=24), linked, N-acetyl-D-glucosamine + 24 H+ + 24 UDP  (cytosol)

53. Myristoyl-lipoteichoic acid synthesis n=24 linked glucose substituted
   Myristoyllipoteichoic acid (n=24), linked, unsubstituted + 24 UDPglucose <=> 24 H+ + Myristoyllipoteichoic acid (n=24), linked, glucose substituted + 24 UDP  (cytosol)
   Genes: g.32467.CDS.2111

54. Palmitoyl-lipoteichoic acid synthesis n=24 linked glucose substituted
   Palmitoyllipoteichoic acid (n=24), linked, unsubstituted + 24 UDPglucose <=> 24 H+ + Palmitoyllipoteichoic acid (n=24), linked, glucose substituted + 24 UDP  (cytosol)
   Genes: g.32467.CDS.2111

55. Anteisopentadecanoyl-lipoteichoic acid synthesis n=24 linked glucose substituted
   Anteisopentadecanoyllipoteichoic acid (n=24), linked, unsubstituted + 24 UDPglucose <=> Anteisopentadecanoyllipoteichoic acid (n=24), linked, glucose substituted + 24 H+ + 24 UDP  (cytosol)
   Genes: g.32467.CDS.2111

56. Isotetradecanoyl-lipoteichoic acid synthesis n=24 linked glucose substituted
   Isotetradecanoyllipoteichoic acid (n=24), linked, unsubstituted + 24 UDPglucose <=> 24 H+ + Isotetradecanoyllipoteichoic acid (n=24), linked, glucose substituted + 24 UDP  (cytosol)
   Genes: g.32467.CDS.2111

57. Isopentadecanoyl-lipoteichoic acid synthesis n=24 linked glucose substituted
   Isopentadecanoyllipoteichoic acid (n=24), linked, unsubstituted + 24 UDPglucose <=> 24 H+ + Isopentadecanoyllipoteichoic acid (n=24), linked, glucose substituted + 24 UDP  (cytosol)
   Genes: g.32467.CDS.2111

58. Isohexadecanoyl-lipoteichoic acid synthesis n=24 linked glucose substituted
   Isohexadecanoyllipoteichoic acid (n=24), linked, unsubstituted + 24 UDPglucose <=> 24 H+ + Isohexadecanoyllipoteichoic acid (n=24), linked, glucose substituted + 24 UDP  (cytosol)
   Genes: g.32467.CDS.2111

59. UDP-N-acetylenolpyruvoylglucosamine reductase, EC 1.1.1.158
   H+ + NADPH + UDP-N-acetyl-3-O-(1-carboxyvinyl)-D-glucosamine => NADP+ + UDP-N-acetylmuramate  (cytosol)
   Genes: g.32467.CDS.545

60. UDP-N-acetylmuramoyl-L-alanine synthetase, EC 6.3.2.8
   L-alanine + ATP + UDP-N-acetylmuramate => ADP + H+ + phosphate + UDP-N-acetylmuramoyl-L-alanine  (cytosol)
   Genes: g.32467.CDS.6014

61. UDP-N-acetylmuramoyl-L-alanyl-D-glutamate synthetase, EC 6.3.2.9
   ATP + D-Glutamate + UDP-N-acetylmuramoyl-L-alanine => ADP + H+ + phosphate + UDP-N-acetylmuramoyl-L-alanyl-D-glutamate  (cytosol)
   Genes: g.32467.CDS.3010

62. UDP-N-acetylmuramoyl-L-alanyl-D-glutamyl-meso-2,6-diaminopimelate synthetase, EC 6.3.2.13
   meso-2,6-Diaminoheptanedioate + ATP + UDP-N-acetylmuramoyl-L-alanyl-D-glutamate => ADP + H+ + phosphate + UDP-N-acetylmuramoyl-L-alanyl-D-gamma-glutamyl-meso-2,6-diaminopimelate  (cytosol)
   Genes: g.32467.CDS.4680

63. UDP-N-acetylmuramoyl-L-alanyl-D-glutamyl-meso-2,6-diaminopimeloyl-D-alanyl-D-alanine synthetase, EC 6.3.2.15
   D-Alanyl-D-alanine + ATP + UDP-N-acetylmuramoyl-L-alanyl-D-gamma-glutamyl-meso-2,6-diaminopimelate => ADP + H+ + phosphate + UDP-N-acetylmuramoyl-L-alanyl-D-glutamyl-meso-2,6-diaminopimeloyl-D-alanyl-D-alanine  (cytosol)
   Genes: g.32467.CDS.4801

64. Undecaprenyl diphosphate synthase, EC 2.5.1.31
   Farnesyl diphosphate + 8 Isopentenyl diphosphate => 8 Diphosphate + Undecaprenyl diphosphate  (cytosol)

Subsystem: Cell wall biosynthesis